Heme O biosynthesis in Corynebacterium bovis

Class: Porphyrin-containing compound metabolism. Proteins placed by automatic annotation (unreviewed entries).

Sub-pathway: heme O from protoheme
Step 1 of 1: heme o synthase (EC 2.5.1.141). Genes: ctaB (CXF42_03385, A0A3R8QN12)
  heme b + (2E,6E)-farnesyl diphosphate + H2O = Fe(II)-heme o + diphosphate [RHEA:28070]
